Organism: Quercus lobata. Proteins placed by automatic annotation (unreviewed entries).

Member: glucose-1-phosphate adenylyltransferase (EC 2.7.7.27). Genes: LOC115974361 (A0A7N2KSR9), LOC115986664 (A0A7N2LJ69), LOC115986699 (A0A7N2LJA4), LOC115994502 (A0A7N2LU95), LOC115967402 (A0A7N2RDR7)
  alpha-D-glucose 1-phosphate + ATP + H(+) = ADP-alpha-D-glucose + diphosphate [RHEA:12120]
Member: starch synthase (EC 2.4.1.21). Genes: LOC115976877 (A0A7N2L118), LOC115988734 (A0A7N2LS19), LOC115989104 (A0A7N2LUA3), LOC115994395 (A0A7N2M0J3), QL09p008723 (A0A7N2MH97), LOC115968486 (A0A7N2RCW1)
  [(1->4)-alpha-D-glucosyl](n) + ADP-alpha-D-glucose = [(1->4)-alpha-D-glucosyl](n+1) + ADP + H(+) [RHEA:18189]
Other members. Genes: LOC115974627 (A0A7N2KT69), LOC115975165 (A0A7N2KUH5), LOC115953465 (A0A7N2R837), LOC115956094 (A0A7N2R8L8), LOC115957706 (A0A7N2R9J9), LOC115960424 (A0A7N2RAS6)

Pathway: starch biosynthesis (glycan biosynthesis) in Quercus lobata.
